Pathway: Cytokine-cytokine receptor interaction - Apteryx rowi (Okarito brown kiwi)
KEGG pathway arow04060
Organism: Apteryx rowi (Okarito brown kiwi) (Eukaryotes > Animals > Birds > Palaeognathae)
Projected from a reference pathway through KEGG orthologs, so not all of it need apply to this organism.
Class: Environmental Information Processing > Signaling molecules and interaction

Cytokines are soluble extracellular proteins or glycoproteins that are crucial intercellular regulators and mobilizers of cells engaged in innate as well as adaptive inflammatory host defenses, cell growth, differentiation, cell death, angiogenesis, and development and repair processes aimed at the restoration of homeostasis. Cytokines are released by various cells in the body, usually in response to an activating stimulus, and they induce responses through binding to specific receptors on the cell surface of target cells. Cytokines can be grouped by structure into different families and their receptors can likewise be grouped.

Interactions and regulation (reference wiring, genes placed by orthology):
- Key: -> activation, -| inhibition, => induced expression, =| repressed expression, --- binding, -+- dissociation, ..> indirect effect, -/- lost interaction, ... state change.
- IL6 -> the complex of IL6ST + IL6R
- 112969822 [IFNA]/112978363 [IFNA] -> the complex of IFNAR2 + IFNAR1
- 112978588 [CCL1] -> 112964593 [CCR8]/112977971 [CCR8]; ACKR4
- 112967734 [CCL19] -> ACKR4; CCR7
- 112967733 [CCL21] -> ACKR4; CCR7
- 112968631 [CCL4]/112968643 [CCL4] -> 112977959 [CCR5]/112977970 [CCR5]/112968455 [CCR5]
- 112977596 [IL8]/112977599 [IL8]/112977640 [IL8] -> 112971998 [CXCR2]
- IL7 -> the complex of IL7R + IL2RG
- IL12A/IL12B -> the complex of IL23R/IL12RB2 + IL12RB1
- IL23A -> IL12RB1
- 112976152 [IFNB] -> the complex of IFNAR2 + IFNAR1
- IFNG -> the complex of IFNGR2 + IFNGR1
- FASLG -> TNFRSF6B; FAS
- 112965764 [TGFB1] is linked to the complex of TGFBR1 + TGFBR2/112976316 [TGFBR2] (relation type not given)
- TGFB2 is linked to the complex of TGFBR1 + TGFBR2/112976316 [TGFBR2] (relation type not given)
- TGFB3 is linked to the complex of TGFBR1 + TGFBR2/112976316 [TGFBR2] and the complex of ACVRL1 + TGFBR2/112976316 [TGFBR2] (relation type not given)
- GDF15 is linked to TGFBR2/112976316 [TGFBR2] (relation type not given)
- BMP2/112971439 [BMP2]/112967619 [BMP2] -> the complex of BMPR1A + ACVR2A; the complex of BMPR1A + ACVR2B; the complex of BMPR1A + BMPR2; the complex of ACVR2A + BMPR1B; the complex of BMPR1B + ACVR2B; the complex of BMPR2 + BMPR1B
- BMP4 -> the complex of BMPR1A + ACVR2A; the complex of BMPR1A + ACVR2B; the complex of BMPR1A + BMPR2; the complex of ACVR2A + BMPR1B; the complex of BMPR1B + ACVR2B; the complex of BMPR2 + BMPR1B
- GDF5 -> the complex of BMPR1A + ACVR2A; the complex of BMPR1A + ACVR2B; the complex of BMPR1A + BMPR2; the complex of ACVR2A + BMPR1B; the complex of BMPR1B + ACVR2B; the complex of BMPR2 + BMPR1B
- CCL17 -> CCR4
- 112968624 [CCL5]/112968638 [CCL5] -> CCR4; 112977959 [CCR5]/112977970 [CCR5]/112968455 [CCR5]
- 112964921 [IL9] -> the complex of 112975767 [IL9R] + IL2RG
- IL15 -> the complex of IL2RG + IL2RB
- IL21 -> the complex of IL21R + IL2RG
- EBI3 -> IL6ST
- 112975327 [IL1B] -> the complex of IL1RAP + 112966181 [IL1R1]; 112966420 [IL1R2]
- TNFSF15 -> TNFRSF6B; TNFRSF25
- TNFSF10 -> 112973657 [TNFRSF10A_B]/112972388 [TNFRSF10A_B]
- GDF2 is linked to the complex of ACVRL1 + ACVR2A and the complex of ACVRL1 + BMPR2 (relation type not given)
- BMP10 is linked to the complex of ACVRL1 + ACVR2A and the complex of ACVRL1 + BMPR2 (relation type not given)
- INHA is linked to ACVR2A and ACVR2B (relation type not given)
- BMP3 is linked to ACVR2B (relation type not given)
- GDF7 -> the complex of BMPR1A + ACVR2A; the complex of BMPR1A + ACVR2B; the complex of BMPR1A + BMPR2; the complex of ACVR2A + BMPR1B; the complex of BMPR1B + ACVR2B; the complex of BMPR2 + BMPR1B
- BMP15 -> the complex of BMPR2 + BMPR1B
- 112977607 [CXCL13]/112977615 [CXCL13]/112977630 [CXCL13] -> CXCR5
- CXCL12 -> CXCR4; ACKR3
- CLCF1 -> the complex of CNTFR + LIFR + IL6ST
- CNTF -> the complex of CNTFR + LIFR + IL6ST
- LIF -> the complex of LIFR + IL6ST
- IL18 -> the complex of IL18RAP + IL18R1
- EDA -> EDAR
- EDA -> EDA2R
- NGF -> NGFR/112977400 [NGFR]
- GDF10 is linked to the complex of ACVR1B + ACVR2A (relation type not given)
- GDF11 is linked to the complex of TGFBR1 + ACVR2A, the complex of TGFBR1 + ACVR2B, the complex of ACVR1B + ACVR2A and the complex of ACVR1B + ACVR2B (relation type not given)
- 112964915 [IL5] -> the complex of IL5RA + CSF2RB group (CSF2RB, 112962792 [CSF2RB], 112962794 [CSF2RB], 112969333 [CSF2RB])
- 112965187 [IL17A] -> the complex of IL17RA + IL17RC
- TNFSF11 -> TNFRSF11B; TNFRSF11A
- TNFSF8 -> TNFRSF8
- INHBA is linked to the complex of ACVR1B + ACVR2A and the complex of ACVR1B + ACVR2B (relation type not given)
- INHBB is linked to the complex of ACVR1B + ACVR2A, the complex of ACVR1B + ACVR2B, the complex of ACVR1C + ACVR2A and the complex of ACVR1C + ACVR2B (relation type not given)
- GDF1 is linked to the complex of ACVR1B + ACVR2A, the complex of ACVR1B + ACVR2B, the complex of ACVR1C + ACVR2A and the complex of ACVR1C + ACVR2B (relation type not given)
- NODAL is linked to the complex of ACVR1B + ACVR2A, the complex of ACVR1B + ACVR2B, the complex of ACVR1C + ACVR2A and the complex of ACVR1C + ACVR2B (relation type not given)
- MSTN -> the complex of TGFBR1 + ACVR2B; the complex of ACVR1B + ACVR2B
- BMP5 -> the complex of ACVR2A + ACVR1; the complex of ACVR1 + ACVR2B; the complex of BMPR2 + ACVR1; the complex of BMPR1A + ACVR2A; the complex of BMPR1A + ACVR2B; the complex of BMPR1A + BMPR2; the complex of BMPR1B + ACVR2A; the complex of BMPR1B + ACVR2B; the complex of BMPR2 + BMPR1B
- BMP6 -> the complex of ACVR2A + ACVR1; the complex of ACVR1 + ACVR2B; the complex of BMPR2 + ACVR1; the complex of BMPR1A + ACVR2A; the complex of BMPR1A + ACVR2B; the complex of BMPR1A + BMPR2; the complex of BMPR1B + ACVR2A; the complex of BMPR1B + ACVR2B; the complex of BMPR2 + BMPR1B
- BMP7 -> the complex of ACVR2A + ACVR1; the complex of ACVR1 + ACVR2B; the complex of BMPR2 + ACVR1; the complex of BMPR1A + ACVR2A; the complex of BMPR1A + ACVR2B; the complex of BMPR1A + BMPR2; the complex of BMPR1B + ACVR2A; the complex of BMPR1B + ACVR2B; the complex of BMPR2 + BMPR1B
- 112964385 [BMP8] -> the complex of ACVR2A + ACVR1; the complex of ACVR1 + ACVR2B; the complex of BMPR2 + ACVR1; the complex of BMPR1A + ACVR2A; the complex of BMPR1A + ACVR2B; the complex of BMPR1A + BMPR2; the complex of BMPR1B + ACVR2A; the complex of BMPR1B + ACVR2B; the complex of BMPR2 + BMPR1B
- 112970944 [XCL] -> XCR1
- IL10 -> the complex of IL10RB + IL10RA
- 112965188 [IL17F] -> the complex of IL17RA + IL17RC
- IL17C -> IL17RE
- CD40LG -> CD40
- TNFSF4 -> TNFRSF4
- GDF9 is linked to the complex of ACVR1B + BMPR2 (relation type not given)
- CCL20 -> CCR6
- CX3CL1 -> CX3CR1
- 112965793 [GH] -> GHR
- PRL -> PRLR
- THPO -> MPL
- 112971623 [IL20] -> the complex of IL20RA + IL20RB; the complex of IL22RA1 + IL20RB
- IL22 -> the complex of IL10RB + IL22RA1
- IL26 -> the complex of IL20RA + IL10RB
- IL16 -> CD4
- TNFSF13B -> TNFRSF17; TNFRSF13B; TNFRSF13C
- AMH is linked to ACVR1 and BMPR1A (relation type not given)
- CSF3 -> CSF3R
- LEP -> LEPR
- 112976546 [IFNL2_3] -> the complex of IL10RB + IFNLR1
- IL34 -> CSF1R
- CSF1 -> CSF1R

Genes:
- 112978588: C-C motif chemokine 26-like [K05514]
- 112967734: C-C motif chemokine 19-like [K05512]
- 112967733: C-C motif chemokine 21a-like [K16062]
- 112968631: C-C motif chemokine 4-like [K12964]
- 112968643: C-C motif chemokine 4 homolog [K12964]
- CCL17 (112966639): C-C motif chemokine 17 [K21083]
- 112968624: C-C motif chemokine 5-like [K12499]
- 112968638: C-C motif chemokine 5-like [K12499]
- CCL20 (112976140): C-C motif chemokine 20 isoform X1 [K14625]
- 112977596: interleukin-8-like [K10030]
- 112977599: platelet factor 4-like [K10030]
- 112977640: interleukin-8-like [K10030]
- 112977635: C-X-C motif chemokine 10-like [K12671]
- 112977607: C-X-C motif chemokine 13-like [K10032]
- 112977615: interleukin-8-like [K10032]
- 112977630: C-X-C motif chemokine 13-like [K10032]
- CXCL12 (112971443): stromal cell-derived factor 1 [K10031]
- CXCL14 (112964886): C-X-C motif chemokine 14 [K10033]
- 112970944: lymphotactin-like [K05507]
- CX3CL1 (112966624): fractalkine [K05508]
- IL7 (112974010): interleukin-7 [K05431]
- 112964921: uncharacterized protein LOC112964921 [K05432]
- IL15 (112970245): interleukin-15 isoform X1 [K05433]
- IL21 (112973516): interleukin-21 [K05434]
- 112964915: interleukin-5-like [K05428]
- EPO (112965114): erythropoietin [K05437]
- 112965793: somatotropin [K05438]
- PRL (112976885): prolactin [K05439]
- THPO (112968558): thrombopoietin [K06854]
- CSF3 (112969542): granulocyte colony-stimulating factor [K05423]
- LEP (112968671): leptin [K05424]
- IL6 (112974163): interleukin-6 [K05405]
- IL12A (112961972): interleukin-12 subunit alpha [K05406]
- IL12B (112978176): interleukin-12 subunit beta [K05425]
- IL23A (112974236): interleukin-23 subunit alpha [K05426]
- EBI3 (112972306): interleukin-27 subunit beta [K24476]
- CLCF1 (112967058): cardiotrophin-like cytokine factor 1 isoform X1 [K05421]
- CNTF (112960923): ciliary neurotrophic factor [K05420]
- LIF (112971294): leukemia inhibitory factor [K05419]
- IL10 (112971668): interleukin-10 [K05443]
- 112971623: interleukin-20-like isoform X1 [K22667]
- IL22 (112970503): interleukin-22 [K05445]
- IL26 (112970528): interleukin-26 [K05446]
- 112976546: interferon lambda-3-like [K22669]
- 112969822: interferon alpha-10-like [K05414]
- 112978363: interferon beta-like [K05414]
- 112976152: interferon-like [K05415]
- IFNG (112970486): interferon gamma [K04687]
- 112975327: interleukin-1 beta-like isoform X1 [K04519]
- IL18 (112967461): interleukin-18 [K05482]
- 112965187: interleukin-17F-like [K05489]
- 112965188: interleukin-17F-like [K05494]
- IL17B (112964885): interleukin-17B [K05490]
- IL17C (112978476): interleukin-17C [K05491]
- IL17D (112977972): interleukin-17D [K05492]
- IL16 (112963469): pro-interleukin-16 isoform X1 [K22628]
- IL34 (112976880): interleukin-34 [K22633]
- CSF1 (112961471): macrophage colony-stimulating factor 1 [K05453]
- FASLG (112977130): tumor necrosis factor ligand superfamily member 6 [K04389]
- TNFSF15 (112963037): tumor necrosis factor ligand superfamily member 15 [K05478]
- TNFSF10 (112964213): tumor necrosis factor ligand superfamily member 10 [K04721]
- EDA (112966309): ectodysplasin-A [K05480]
- NGF (112971631): beta-nerve growth factor [K02582]
- TNFSF11 (112962605): tumor necrosis factor ligand superfamily member 11 [K05473]
- TNFSF8 (112963051): LOW QUALITY PROTEIN: tumor necrosis factor ligand superfamily member 8 [K05471]
- CD40LG (112974116): CD40 ligand [K03161]
- TNFSF4 (112977172): tumor necrosis factor ligand superfamily member 4 [K05469]
- TNFSF13B (112969591): tumor necrosis factor ligand superfamily member 13B [K05476]
- 112965764: transforming growth factor beta-1-like [K13375]
- TGFB2 (112977002): transforming growth factor beta-2 [K13376]
- TGFB3 (112961699): transforming growth factor beta-3 [K13377]
- GDF15 (112966722): growth/differentiation factor 15 [K05504]
- GDF2 (112963890): growth/differentiation factor 2 [K05503]
- BMP10 (112973700): bone morphogenetic protein 10 [K22670]
- INHA (112971994): inhibin alpha chain [K05500]
- BMP3 (112973585): bone morphogenetic protein 3 [K05496]
- GDF10 (112963889): growth/differentiation factor 10 [K22674]
- GDF11 (112961550): growth/differentiation factor 11 [K22679]
- MSTN (112978332): growth/differentiation factor 8 isoform X1 [K05497]
- INHBA (112971765): inhibin beta A chain [K04667]
- INHBB (112973845): inhibin beta B chain [K22687]
- GDF1 (112965582): embryonic growth/differentiation factor 1 [K05495]
- NODAL (112965457): nodal homolog [K04666]
- GDF9 (112964846): growth/differentiation factor 9 [K22673]
- 112972135: inhibin beta C chain-like [K22688]
- 112972149: inhibin beta C chain-like [K22689]
- AMH (112971263): muellerian-inhibiting factor [K04665]
- BMP2 (112965313): bone morphogenetic protein 2 [K21283]
- 112971439: bone morphogenetic protein 2-like [K21283]
- 112967619: bone morphogenetic protein 2-like [K21283]
- BMP4 (112961235): bone morphogenetic protein 4 [K04662]
- GDF5 (112961695): growth/differentiation factor 5 [K04664]
- GDF7 (112970348): growth/differentiation factor 7 [K20013]
- BMP15 (112978182): bone morphogenetic protein 15 [K05498]
- BMP5 (112970169): bone morphogenetic protein 5 isoform X1 [K04663]
- BMP6 (112969494): bone morphogenetic protein 6 [K16620]
- BMP7 (112961098): bone morphogenetic protein 7 [K16621]
- 112964385: bone morphogenetic protein 8A-like [K16622]
- 112964593: C-C chemokine receptor type 8-like [K04183]
- 112977971: C-C chemokine receptor type 8-like [K04183]
- CCR9 (112977962): C-C chemokine receptor type 9 [K04184]
- ACKR4 (112976985): atypical chemokine receptor 4 isoform X1 [K04186]
- CCR7 (112969470): C-C chemokine receptor type 7 [K04182]
- CCR4 (112977683): C-C chemokine receptor type 4 [K04179]
- 112977959: C-C chemokine receptor type 2-like [K04180]
- 112977970: C-C chemokine receptor type 5-like [K04180]
- 112968455: C-C chemokine receptor type 5-like [K04180]
- CCR10 (112968699): C-C chemokine receptor type 10 [K04185]
- CCR6 (112964554): C-C chemokine receptor type 6 [K04181]
- 112971998: C-X-C chemokine receptor type 1-like [K05050]
- CXCR5 (112962096): C-X-C chemokine receptor type 5 [K04190]
- CXCR4 (112977106): C-X-C chemokine receptor type 4 [K04189]
- ACKR3 (112976467): atypical chemokine receptor 3 [K04304]
- CXCR6 (112977961): C-X-C chemokine receptor type 6 [K04191]
- XCR1 (112977967): chemokine XC receptor 1 [K04193]
- CX3CR1 (112977677): CX3C chemokine receptor 1 [K04192]
- 112978085: uncharacterized protein LOC112978085 isoform X1 [K05068]
- IL2RB (112969360): interleukin-2 receptor subunit beta [K05069]
- IL2RG (112966349): cytokine receptor common subunit gamma isoform X1 [K05070]
- IL4R (112975584): interleukin-4 receptor subunit alpha isoform X1 [K05071]
- IL7R (112976238): interleukin-7 receptor subunit alpha [K05072]
- 112975767: interleukin-9 receptor-like isoform X1 [K05073]
- IL21R (112975697): interleukin-21 receptor isoform X1 [K05075]
- CRLF2 (112968245): cytokine receptor-like factor 2 [K05078]
- CSF2RB (112971475): cytokine receptor common subunit beta [K04738]
- 112962792: cytokine receptor common subunit beta-like [K04738]
- 112962794: cytokine receptor common subunit beta-like [K04738]
- 112969333: cytokine receptor common subunit beta-like [K04738]
- IL5RA (112970507): interleukin-5 receptor subunit alpha [K05067]
- 112960568: granulocyte-macrophage colony-stimulating factor receptor subunit alpha-like [K05066]
- 112960570: granulocyte-macrophage colony-stimulating factor receptor subunit alpha-like [K05066]
- IL13RA1 (112974124): interleukin-13 receptor subunit alpha-1 [K05076]
- IL13RA2 (112966347): interleukin-13 receptor subunit alpha-2 [K05077]
- GHR (112964619): growth hormone receptor [K05080]
- PRLR (112976217): prolactin receptor isoform X1 [K05081]
- MPL (112976021): thrombopoietin receptor isoform X1 [K05082]
- CSF3R (112975657): granulocyte colony-stimulating factor receptor isoform X1 [K05061]
- LEPR (112970279): leptin receptor isoform X1 [K05062]
- IL6R (112973255): interleukin-6 receptor subunit alpha [K05055]
- IL6ST (112960895): interleukin-6 receptor subunit beta isoform X1 [K05060]
- IL11RA (112967735): interleukin-11 receptor subunit alpha [K05056]
- IL12RB1 (112966747): LOW QUALITY PROTEIN: interleukin-12 receptor subunit beta-1 [K05063]
- IL23R (112970272): interleukin-23 receptor [K05064]
- IL12RB2 (112970309): LOW QUALITY PROTEIN: interleukin-12 receptor subunit beta-2 [K05064]
- IL31RA (112964527): interleukin-31 receptor subunit alpha [K22630]
- CNTFR (112967741): ciliary neurotrophic factor receptor subunit alpha isoform X1 [K05059]
- LIFR (112976237): leukemia inhibitory factor receptor [K05058]
- OSMR (112962183): oncostatin-M-specific receptor subunit beta [K05057]
- IL10RA (112962104): interleukin-10 receptor subunit alpha [K05134]
- IL10RB (112971836): interleukin-10 receptor subunit beta [K05135]
- IL20RA (112977196): interleukin-20 receptor subunit alpha isoform X1 [K05136]
- IL20RB (112973136): interleukin-20 receptor subunit beta [K05137]
- IL22RA1 (112964457): interleukin-22 receptor subunit alpha-1 [K05138]
- IFNLR1 (112964432): interferon lambda receptor 1 [K05140]
- IFNAR1 (112971829): interferon alpha/beta receptor 1 isoform X1 [K05130]
- IFNAR2 (112971838): interferon alpha/beta receptor 2 isoform X1 [K05131]
- IFNGR1 (112971129): LOW QUALITY PROTEIN: interferon gamma receptor 1 [K05132]
- IFNGR2 (112971821): interferon gamma receptor 2 isoform X1 [K05133]
- 112966181: interleukin-1 receptor type 1-like isoform X1 [K04386]
- IL1RAP (112968552): interleukin-1 receptor accessory protein isoform X1 [K04723]
- 112966420: interleukin-1 receptor type 2-like isoform X1 [K04387]
- 112966195: interleukin-1 receptor type 1-like [K05172]
- IL18R1 (112966404): interleukin-18 receptor 1 [K05173]
- IL18RAP (112966400): interleukin-18 receptor accessory protein [K05174]
- IL33R (112966246): interleukin-1 receptor-like 1 isoform X1 [K05171]
- IL17RA (112968302): interleukin-17 receptor A isoform X1 [K05164]
- IL17RC (112976620): interleukin-17 receptor C [K05166]
- IL17RE (112976622): interleukin-17 receptor E [K05168]
- CD4 (112963141): T-cell surface glycoprotein CD4 [K06454]
- CSF1R (112964855): macrophage colony-stimulating factor 1 receptor [K05090; EC 2.7.10.1]
- TNFRSF1A (112965943): tumor necrosis factor receptor superfamily member 1A [K03158]
- TNFRSF1B (112970131): tumor necrosis factor receptor superfamily member 1B [K05141]
- TNFRSF14 (112975460): tumor necrosis factor receptor superfamily member 14 isoform X1 [K05152]
- TNFRSF6B (112961197): tumor necrosis factor receptor superfamily member 6B [K05143]
- FAS (112975229): tumor necrosis factor receptor superfamily member 6 [K04390]
- TNFRSF25 (112975420): tumor necrosis factor receptor superfamily member 25 [K05160]
- 112973657: tumor necrosis factor receptor superfamily member 10B-like [K04722]
- 112972388: tumor necrosis factor receptor superfamily member 6-like [K04722]
- TNFRSF21 (112962881): tumor necrosis factor receptor superfamily member 21 [K05157]
- EDAR (112960869): tumor necrosis factor receptor superfamily member EDAR [K05162]
- EDA2R (112966360): tumor necrosis factor receptor superfamily member 27 [K05163]
- 112977400: tumor necrosis factor receptor superfamily member 16-like [K02583]
- NGFR (112969037): tumor necrosis factor receptor superfamily member 16 [K02583]
- TNFRSF11B (112960957): tumor necrosis factor receptor superfamily member 11B [K05148]
- TNFRSF11A (112972799): tumor necrosis factor receptor superfamily member 11A isoform X1 [K05147]
- TNFRSF8 (112970128): tumor necrosis factor receptor superfamily member 8 isoform X1 [K05145]
- CD40 (112976008): tumor necrosis factor receptor superfamily member 5 [K03160]
- TNFRSF9 (112975484): tumor necrosis factor receptor superfamily member 9 [K05146]
- TNFRSF4 (112970106): tumor necrosis factor receptor superfamily member 4 [K05142]
- TNFRSF18 (112970107): tumor necrosis factor receptor superfamily member 18 isoform X1 [K05154]
- TNFRSF17 (112971321): tumor necrosis factor receptor superfamily member 17 isoform X1 [K05153]
- TNFRSF13B (112974290): tumor necrosis factor receptor superfamily member 13B [K05150]
- TNFRSF13C (112967702): tumor necrosis factor receptor superfamily member 13C isoform X1 [K05151]
- TNFRSF19 (112966131): tumor necrosis factor receptor superfamily member 19 [K05155]
- RELL2 (112968401): RELT-like protein 2 isoform X1 [K26541]
- RELL1 (112976852): RELT-like protein 1 [K26541]
- TGFBR1 (112977184): TGF-beta receptor type-1 [K04674; EC 2.7.11.30]
- 112976316: TGF-beta receptor type-2-like [K04388; EC 2.7.11.30]
- TGFBR2 (112965329): TGF-beta receptor type-2 [K04388; EC 2.7.11.30]
- ACVRL1 (112975215): serine/threonine-protein kinase receptor R3 isoform X1 [K13594; EC 2.7.11.30]
- ACVR2A (112977075): activin receptor type-2A [K04670; EC 2.7.11.30]
- BMPR2 (112976108): bone morphogenetic protein receptor type-2 isoform X1 [K04671; EC 2.7.11.30]
- ACVR2B (112978289): activin receptor type-2B [K13596; EC 2.7.11.30]
- ACVR1B (112975217): activin receptor type-1B [K13567; EC 2.7.11.30]
- ACVR1C (112962280): activin receptor type-1C isoform X1 [K13568; EC 2.7.11.30]
- ACVR1 (112962277): activin receptor type-1 [K04675; EC 2.7.11.30]
- BMPR1A (112968095): bone morphogenetic protein receptor type-1A [K04673; EC 2.7.11.30]
- BMPR1B (112974829): bone morphogenetic protein receptor type-1B [K13578; EC 2.7.11.30]
